Tricarboxylic acid cycle in Acidilobus saccharovorans 345-15

Class: Carbohydrate metabolism. Proteins placed by automatic annotation (unreviewed entries).

Sub-pathway: succinate from succinyl-CoA (ligase route)
Step 1 of 1: succinate--CoA ligase (ADP-forming) (EC 6.2.1.5); succinate--CoA ligase (GDP-forming) (EC 6.2.1.4). Genes: sucD (ASAC_1072, D9Q2D9), sucC (ASAC_1073, D9Q2E0)
  succinate + ATP + CoA = succinyl-CoA + ADP + phosphate [RHEA:17661]
  GTP + succinate + CoA = succinyl-CoA + GDP + phosphate [RHEA:22120]
